# Lipid metabolism > fatty acid metabolism > citrate shuttle > cytosolic NADP-dependent malic enzyme

Organism: Glycine max
Source: MapMan bin assignment (MapMan store resource 533)

Genes assigned to this bin (9):
glyma.08g034300 LOC100782096 LOC100784112 LOC100785718 LOC100791514 LOC100796117 LOC100800844 LOC100801564 LOC100818219

Identifier: 5.1.1.4
Parent bin: Lipid metabolism > fatty acid metabolism > citrate shuttle
